Organism: Isosphaera pallida ATCC 43644, genome GCF_000186345.1 (Planctomycetota); 16 of 20 orthologous groups of one pathway present.

- PurF, Glutamine phosphoribosylpyrophosphate amidotransferase (COG0034; EC 2.4.2.14): ISOP_RS11090 (WP_013564930.1, 572 aa)
- PurD, Phosphoribosylamine-glycine ligase (COG0151; EC 6.3.4.13): ISOP_RS06510 (WP_244420418.1, 517 aa)
- PurN, Folate-dependent phosphoribosylglycinamide formyltransferase (COG0299; EC 2.1.2.2): ISOP_RS01805 (WP_013563221.1, 229 aa)
- PurL1, Phosphoribosylformylglycinamidine (FGAM) synthase, synthetase domain (COG0046; EC 6.3.5.3): ISOP_RS09745 (WP_244420434.1, 1000 aa)
- PurL2, Phosphoribosylformylglycinamidine (FGAM) synthase, glutamine amidotransferase domain (COG0047; EC 6.3.5.3): ISOP_RS09735 (WP_013564677.1, 268 aa)
- PurS, Phosphoribosylformylglycinamidine (FGAM) synthase, PurS subunit (COG1828; EC 6.3.5.3): ISOP_RS09745 (WP_244420434.1, 1000 aa)
- PurM, Phosphoribosylaminoimidazole (AIR) synthetase (COG0150; EC 6.3.3.1): ISOP_RS17715 (WP_013566170.1, 376 aa)
- PurK, Phosphoribosylaminoimidazole carboxylase (NCAIR synthetase) (COG0026; EC 6.3.4.18): ISOP_RS16785 (WP_013566001.1, 482 aa)
- PurE, Phosphoribosylcarboxyaminoimidazole (NCAIR) mutase (COG0041; EC 5.4.99.18): ISOP_RS16780 (WP_013566000.1, 169 aa)
- PurC, Phosphoribosylaminoimidazole-succinocarboxamide (SAICAR) synthase (COG0152; EC 6.3.2.6): ISOP_RS04825 (WP_148259766.1, 297 aa)
- PurB, Adenylosuccinate lyase (COG0015; EC 4.3.2.2): ISOP_RS03505 (WP_013563541.1, 483 aa)
- PurH, Phosphoribosylaminoimidazolecarboxamide formyltransferase (AICAR transformylase) (COG0138; EC 2.1.2.3): ISOP_RS02820 (WP_013563407.1, 572 aa)
- PurA, Adenylosuccinate synthase (COG0104; EC 6.3.4.4): ISOP_RS05155 (WP_210399602.1, 463 aa)
- GuaB, IMP dehydrogenase/GMP reductase (COG0516; EC 1.1.1.205): ISOP_RS14210 (WP_013565517.1, 509 aa)
- GuaA1, GMP synthase, glutamine amidotransferase domain (COG0518; EC 6.3.5.2): ISOP_RS15285 (WP_081459156.1, 539 aa)
- GuaA2, GMP synthase, PP-ATPase domain/subunit (COG0519; EC 6.3.5.2): ISOP_RS15285 (WP_081459156.1, 539 aa)
Not found in this genome: PurT (COG0027), PurU (COG0788), PurP (COG1759), PurO (COG3363)

Pathway or system: Purine biosynthesis.
